Organism: Massilia forsythiae. Proteins placed by automatic annotation (unreviewed entries).

Sub-pathway: 7,8-dihydroneopterin triphosphate from GTP
Step 1 of 1: GTP cyclohydrolase I (EC 3.5.4.16). Genes: folE (HH212_09370, A0A7Z2ZSD8)
  GTP + H2O = 7,8-dihydroneopterin 3'-triphosphate + formate + H(+) [RHEA:17473]

Pathway: 7,8-dihydroneopterin triphosphate biosynthesis (cofactor biosynthesis) in Massilia forsythiae.
